(3E)-4,8-dimethylnona-1,3,7-triene biosynthesis I

Organism: Phyllostachys edulis
Source: MosobambooCyc enzyme list, placed on PMN pathways by enzyme name (computationally predicted pathway/genome database)

Identifier: PWY-5434
Synonyms: nerolidol biosynthesis; 4,8-dimethyl-1,3(E),7-nonatriene biosynthesis; DMNT biosynthesis
Pathway class: (3E)-4,8-dimethylnona-1,3,7-triene biosynthesis
Linked pathways: (2E,6E)-farnesyl diphosphate -> trans, trans-farnesyl diphosphate biosynthesis
Evidence in the reference record: experimental
References: PMID 12481088, 10805454, 16580034, 10482672, 11607499, 15796607

Summary (from the reference record of this pathway):
General Background The two acyclic homoterpenes (3E)-4,8-dimethylnona-1,3,7-triene (DMNT) and 4,8,12-trimethyl-1,3,7,11-tridecatetraene (TMTT) are widespread constituents of flower fragrances. These homoterpenes are released from the foliage of many plant species following herbivore damage. These compounds are part of the arsenal used in plant tritrophic 'indirect defense', which uses the volatile compounds to attract predators of the herbivores and help them locate their prey so that they do less damage to the host plants [PMID 10517823, 16723271]. It has been suggested that DMNT might be stored as a β-glucoside of its sesquiterpenoid precursor (3S,6E)-nerolidol and is cleaved by a β-glucosidase contained in the regurgitant of the feeding insect. DMNT would then be generated by an oxidative degradation as exemplified in this pathway. Synthesis of sesquiterpenes occurs in the cytosol, however, several studies have shown that the isoprene units of DMNT originate both from the cytosolic mevalonate pathway I and the plastidic methylerythritol phosphate pathway [PMID 15796607, 16580034]. About This Pathway The FPP isoprenoid precursor to this pathway is first acted on by a terpene synthase to form nerolidol. Two different enantiomers may be formed. Different plant species have been observed to contain one or both of these enantiomers (see refs in ) and plant enzymes that produce both the R-enantiomer [PMID 12481088] and the S-enantiomer [PMID 10805454, 10482672] have been experimentally identified. The next step in the pathway is an oxidative degradation. This was long hypothesized to occur through the activity of a cytochrome p450 monooxygenase, but experimental proof was lacking until an Arabidopsis p450 enzyme, CYP82G1, was discovered that can catalyze the formation of DMNT from (3S,6E)-nerolidol when expressed in yeast [PMID 21088219]. CYP82G1 is unlikely to perform this function in planta because Arabidopsis thaliana col does not appear to have a nerolidol synthase. However, several potential orthologs of this enzyme in DMNT-producing species may be good candidates to test for DMNT synthase activty. For example, poplar produces DMNT [PMID 14756770] and has a member of the CYP82 family of enzymes, CYP82L2 with 53% amino acid identity to CYP82G1[PMID 21088219]. Although CYP82G1 acted on the (3S,6E)-nerolidol and a number of other plant species, such as Phaseolus lunatus (lima bean), exclusively act on the S-enantiomer, a broad survey of plants revealed that there are examples of species where both enantiomers can be used. And a direct test revealed that the R-enantiomer can be taken up and used by maize to produce DMNT [PMID 12481088]. Although there is now firm evidence that a cytochrome p450 enzyme can catalyze the formation of DMNT the exact mechanism of enzyme action is still being investigated. For instance, it is possible that CYP82G1 may promote the direct transformation of (3S,6E)-nerolidol to DMNT with the concomittant release of but-1-en-3-one as depicted in this pathway diagram. However, this reaction is labeled a "hypothetical" because this has not been experimentally verified. Interestingly, the formation of but-1-en-3-one has not been detected in reactions using an analogous compound TMTT when CYP82G1 is expressed in yeast (see TMTT biosynthesis)[PMID 21088219]. The authors state that but-1-en-3-one may not be detected because of its high chemical reactivity. However, it is also possible that a two-step conversion may occur that includes the formation of intermediate C-13 compound (E)-geranylacetone. This compound has been detected to exist in numerous plant species such as apple and Eucalyptus falcata [PMID 20860027, 20658674]. Several researchers have examined this (3S,6E)-nerolidol to DMNT chemical conversion in different plants ( and see refs in [PMID 21088219]), but further work will be required to clarify the exact manner in which the final step of this pathway is executed.

Reaction steps:
1. (2E,6E)-farnesyl diphosphate + H2O => (3S,6E)-nerolidol + diphosphate (EC 4.2.3.48; RXN-8616)
   enzyme: (3S)-nerolidol synthase, encoded by PH02Gene46505
2. H+ + (3S,6E)-nerolidol + NADPH + dioxygen => (3E)-4,8-dimethylnona-1,3,7-triene + but-1-en-3-one + NADP+ + 2 H2O (EC 1.14.13; RXN-11911)
   no enzyme is linked to this step in the database
3. (2E,6E)-farnesyl diphosphate + H2O => (3R,6E)-nerolidol + diphosphate (EC 4.2.3.49; RXN-11575)
   no enzyme is linked to this step in the database
4. H+ + (3R,6E)-nerolidol + NADPH + dioxygen => (3E)-4,8-dimethylnona-1,3,7-triene + but-1-en-3-one + NADP+ + 2 H2O (EC 1.14.13; RXN-8619)
   no enzyme is linked to this step in the database

Genes (1): PH02Gene46505
